Organism: Slackia heliotrinireducens DSM 20476. Proteins placed by automatic annotation (unreviewed entries).

Sub-pathway: L-valine from pyruvate
Step 1 of 4: acetolactate synthase (EC 2.2.1.6). Genes: Shel_01970 (C7N1H5), Shel_01980 (C7N1H6)
  2 pyruvate + H(+) = (2S)-2-acetolactate + CO2 [RHEA:25249]
Step 4 of 4: branched-chain-amino-acid transaminase (EC 2.6.1.42). Genes: Shel_12950 (C7N5Y7)
  L-leucine + 2-oxoglutarate = 4-methyl-2-oxopentanoate + L-glutamate [RHEA:18321]
  L-isoleucine + 2-oxoglutarate = (S)-3-methyl-2-oxopentanoate + L-glutamate [RHEA:24801]
  L-valine + 2-oxoglutarate = 3-methyl-2-oxobutanoate + L-glutamate [RHEA:24813]

Pathway: L-valine biosynthesis (amino-acid biosynthesis) in Slackia heliotrinireducens DSM 20476.
